A KEGG organism pathway
Organism: Stereum hirsutum (Eukaryotes > Fungi > Basidiomycetes > Agaricomycetes)
Projected from a reference pathway through KEGG orthologs, so not all of it need apply to this organism.

Interactions and regulation (reference wiring, genes placed by orthology):
STEHIDRAFT_152310 [CSNK1] group (STEHIDRAFT_152310 [CSNK1], STEHIDRAFT_34977 [CSNK1], STEHIDRAFT_49545 [CSNK1], STEHIDRAFT_50336 [CSNK1], STEHIDRAFT_62115 [CSNK1], STEHIDRAFT_78900 [CSNK1]) inhibits STEHIDRAFT_29938 [STE3] group (STEHIDRAFT_29938 [STE3], STEHIDRAFT_61154 [STE3], STEHIDRAFT_61396 [STE3], STEHIDRAFT_61496 [STE3]) by phosphorylation.
STEHIDRAFT_29938 [STE3] group activates STEHIDRAFT_103577 [GPA1]/STEHIDRAFT_65416 [GPA1].
STEHIDRAFT_103577 [GPA1]/STEHIDRAFT_65416 [GPA1] dissociates from the complex of STEHIDRAFT_118767 [GNG]/STEHIDRAFT_118768 [GNG] + STEHIDRAFT_89303 [GNB1].
The complex of STEHIDRAFT_118767 [GNG]/STEHIDRAFT_118768 [GNG] + STEHIDRAFT_89303 [GNB1] activates the complex of STEHIDRAFT_172673 [PAK1] + STEHIDRAFT_123111 [CLA4].
STEHIDRAFT_108884 [NEDD4]/STEHIDRAFT_122701 [NEDD4] inhibits STEHIDRAFT_29938 [STE3] group by ubiquitination.
STEHIDRAFT_95563 [SST2] inhibits STEHIDRAFT_103577 [GPA1]/STEHIDRAFT_65416 [GPA1].
STEHIDRAFT_149196 [RGA1_2] inhibits STEHIDRAFT_119295 [CDC42].
STEHIDRAFT_119295 [CDC42] activates the complex of STEHIDRAFT_172673 [PAK1] + STEHIDRAFT_123111 [CLA4] and STEHIDRAFT_154330 [BNI1].
STEHIDRAFT_99064 [BEM1] binds STEHIDRAFT_119295 [CDC42], the complex of STEHIDRAFT_172673 [PAK1] + STEHIDRAFT_123111 [CLA4] and STEHIDRAFT_86345 [CDC24].
STEHIDRAFT_86345 [CDC24] activates STEHIDRAFT_119295 [CDC42].
STEHIDRAFT_172673 [PAK1] activates STEHIDRAFT_153901 [STE11] by phosphorylation.
STEHIDRAFT_153901 [STE11] activates STEHIDRAFT_58514 [STE7] by phosphorylation.
STEHIDRAFT_58514 [STE7] activates STEHIDRAFT_109026 [ERK]/STEHIDRAFT_136444 [ERK]/STEHIDRAFT_75559 [ERK] by phosphorylation.
STEHIDRAFT_109026 [ERK]/STEHIDRAFT_136444 [ERK]/STEHIDRAFT_75559 [ERK] activates STEHIDRAFT_154330 [BNI1] and STEHIDRAFT_123171 [STE12] by phosphorylation.
STEHIDRAFT_123171 [STE12] binds STEHIDRAFT_157492 [MCM1].
STEHIDRAFT_105588 [STE50] binds STEHIDRAFT_153901 [STE11].
STEHIDRAFT_164719 [PTP2_3] inhibits STEHIDRAFT_109026 [ERK]/STEHIDRAFT_136444 [ERK]/STEHIDRAFT_75559 [ERK] by dephosphorylation.
STEHIDRAFT_83382 [MSG5] inhibits STEHIDRAFT_109026 [ERK]/STEHIDRAFT_136444 [ERK]/STEHIDRAFT_75559 [ERK] by dephosphorylation.
STEHIDRAFT_147343 [ROM1_2]/STEHIDRAFT_152474 [ROM1_2]/STEHIDRAFT_57341 [ROM1_2] activates STEHIDRAFT_96816 [RHOA].
STEHIDRAFT_96816 [RHOA] activates STEHIDRAFT_98078 [PRKCA] and STEHIDRAFT_154330 [BNI1].
STEHIDRAFT_135144 [BEM2] inhibits STEHIDRAFT_96816 [RHOA].
STEHIDRAFT_91596 [SAC7] inhibits STEHIDRAFT_96816 [RHOA].
STEHIDRAFT_119295 [CDC42] activates the complex of STEHIDRAFT_123111 [CLA4] + STEHIDRAFT_172673 [PAK1].
STEHIDRAFT_119295 [CDC42] binds STEHIDRAFT_105588 [STE50].
The complex of STEHIDRAFT_123111 [CLA4] + STEHIDRAFT_172673 [PAK1] activates STEHIDRAFT_153901 [STE11] by phosphorylation.
STEHIDRAFT_119295 [CDC42] activates STEHIDRAFT_172673 [PAK1].
STEHIDRAFT_105588 [STE50] activates STEHIDRAFT_153901 [STE11].

Genes:
STEHIDRAFT_29938: fungal pheromone STE3G-protein-coupled receptor [K04627]
STEHIDRAFT_61154: fungal pheromone STE3G-protein-coupled receptor [K04627]
STEHIDRAFT_61396: fungal pheromone STE3G-protein-coupled receptor [K04627]
STEHIDRAFT_61496: fungal pheromone STE3G-protein-coupled receptor [K04627]
STEHIDRAFT_152310: kinase-like protein [K02218; EC 2.7.11.1]
STEHIDRAFT_34977: kinase-like protein [K02218; EC 2.7.11.1]
STEHIDRAFT_49545: kinase-like protein [K02218; EC 2.7.11.1]
STEHIDRAFT_50336: kinase-like protein [K02218; EC 2.7.11.1]
STEHIDRAFT_62115: kinase-like protein [K02218; EC 2.7.11.1]
STEHIDRAFT_78900: kinase-like protein [K02218; EC 2.7.11.1]
STEHIDRAFT_108884: HECT-domain-containing protein [K10591; EC 2.3.2.26]
STEHIDRAFT_122701: HECT-domain-containing protein [K10591; EC 2.3.2.26]
STEHIDRAFT_103577: G-alpha-domain-containing protein [K19860]
STEHIDRAFT_65416: G-alpha-domain-containing protein [K19860]
STEHIDRAFT_89303: G-protein beta subunit [K04536]
STEHIDRAFT_118767: G-protein gamma subunit [K07973]
STEHIDRAFT_118768: G-protein gamma subunit [K07973]
STEHIDRAFT_95563: regulator of G protein signaling [K19838]
STEHIDRAFT_86345: hypothetical protein [K11236]
STEHIDRAFT_119295: CC42_CANAL CELL division control protein 42 [K04393]
STEHIDRAFT_149196: hypothetical protein [K19839]
STEHIDRAFT_99064: hypothetical protein [K11237]
STEHIDRAFT_172673: Pkinase-domain-containing protein [K04409; EC 2.7.11.1]
STEHIDRAFT_123111: Pkinase-domain-containing protein [K19833; EC 2.7.11.1]
STEHIDRAFT_154330: hypothetical protein [K11238]
STEHIDRAFT_153901: Pkinase-domain-containing protein [K11228; EC 2.7.11.25]
STEHIDRAFT_105588: hypothetical protein [K19841]
STEHIDRAFT_58514: kinase [K11226; EC 2.7.12.2]
STEHIDRAFT_109026: Pkinase-domain-containing protein [K04371; EC 2.7.11.24]
STEHIDRAFT_136444: CMGC/MAPK protein kinase [K04371; EC 2.7.11.24]
STEHIDRAFT_75559: mitogen-activated protein kinase [K04371; EC 2.7.11.24]
STEHIDRAFT_164719: hypothetical protein [K19806; EC 3.1.3.48]
STEHIDRAFT_83382: hypothetical protein [K11240; EC 3.1.3.48]
STEHIDRAFT_123171: hypothetical protein [K11215]
STEHIDRAFT_157492: SRF-TF-domain-containing protein [K12412]
STEHIDRAFT_81786: Pkinase-domain-containing protein [K04563; EC 2.7.11.22]
STEHIDRAFT_147343: CNH-domain-containing protein [K19842]
STEHIDRAFT_152474: hypothetical protein [K19842]
STEHIDRAFT_57341: Dbl-like domain-containing protein [K19842]
STEHIDRAFT_51428: hypothetical protein [K00888; EC 2.7.1.67]
STEHIDRAFT_94360: SAICAR synthase-like protein [K00889; EC 2.7.1.68]
STEHIDRAFT_96816: small GTPase-binding protein [K04513]
STEHIDRAFT_135144: hypothetical protein [K19844]
STEHIDRAFT_91596: Rho GTPase activation protein [K19845]
STEHIDRAFT_98078: hypothetical protein [K02677; EC 2.7.11.13]

Name of this pathway: MAPK signaling pathway - yeast - Stereum hirsutum
KEGG pathway shs04011
Class: Environmental Information Processing > Signal transduction
